# Fatty acid degradation - Citrifermentans bremense
KEGG pathway gbn00071
Organism: Citrifermentans bremense (Prokaryotes > Bacteria > Thermodesulfobacteriota > Citrifermentans)
The steps and any description are KEGG's general ones. This genome's genes are matched to them by orthology.
Class: Metabolism > Lipid metabolism

## Reactions
  Hexanoyl-CoA => trans-Hex-2-enoyl-CoA. Hexanoyl-CoA + FAD <=> trans-Hex-2-enoyl-CoA + FADH2 (R04751, EC 1.3.8.1). Catalysed by butyryl-CoA dehydrogenase: bcd (GEOBRER4_13910).
  3-Oxohexanoyl-CoA <=> Butanoyl-CoA + Acetyl-CoA. Acetyl-CoA + Butanoyl-CoA <=> CoA + 3-Oxohexanoyl-CoA (R01177, EC 2.3.1.9). Catalysed by acetyl-CoA C-acetyltransferase: thlA_1 (GEOBRER4_13880), thlA_2 (GEOBRER4_29630).
  Butanoyl-CoA => Crotonoyl-CoA. Butanoyl-CoA + FAD <=> FADH2 + Crotonoyl-CoA (R01175, EC 1.3.8.1). Catalysed by butyryl-CoA dehydrogenase: bcd.
  Acetoacetyl-CoA <=> Acetyl-CoA. 2 Acetyl-CoA <=> CoA + Acetoacetyl-CoA (R00238, EC 2.3.1.9). Catalysed by acetyl-CoA C-acetyltransferase: thlA_1, thlA_2.
  Hexadecanoic acid <=> Palmitoyl-CoA. ATP + Hexadecanoic acid + CoA <=> AMP + Palmitoyl-CoA + Diphosphate (R01280, EC 6.2.1.3). Catalysed by long-chain-fatty-acid---CoA ligase: GEOBRER4_19540.
  Acyl-carrier protein + Long-chain fatty acid <=> Long-chain acyl-[acyl-carrier protein]. ATP + Long-chain fatty acid + Acyl-carrier protein <=> AMP + Diphosphate + Long-chain acyl-[acyl-carrier protein] (R01406, EC 6.2.1.20). Catalysed by acyl-[acyl-carrier-protein]-phospholipid O-acyltransferase / long-chain-fatty-acid--[acyl-carrier-protein] ligase: GEOBRER4_02970.
  Primary alcohol <=> Aldehyde. Primary alcohol + NAD+ <=> Aldehyde + NADH + H+ (R00623, EC 1.1.1.1). Catalysed by alcohol dehydrogenase: dhaT (GEOBRER4_27740).

## Modules complete in this genome
  beta-Oxidation, acyl-CoA synthesis (M00086)
